A KEGG organism pathway
Organism: Equus caballus (horse) (Eukaryotes > Animals > Mammals > Perissodactyla)
Genes are placed on KEGG's reference pathway by orthology. The organism may not use every step.

[Reaction sequence 1 (genes listed for only part of it)]
Step 1: L-Histidine => Urocanate. L-Histidine <=> Urocanate + Ammonia (R01168, EC 4.3.1.3). Catalysed by histidine ammonia-lyase: HAL (100052193).
Step 2: Urocanate => 4-Imidazolone-5-propanoate. 4-Imidazolone-5-propanoate <=> Urocanate + H2O (R02914, EC 4.2.1.49). Catalysed by urocanate hydratase: UROC1 (100060750).
Step 3: 4-Imidazolone-5-propanoate => N-Formimino-L-glutamate. 4-Imidazolone-5-propanoate + H2O <=> N-Formimino-L-glutamate (R02288, EC 3.5.2.7). Catalysed by imidazolonepropionase: AMDHD1 (100065538).
Step 4: N-Formimino-L-glutamate => N-Formyl-L-glutamate. Reaction R02286. No gene is listed for this step.
Step 5: N-Formyl-L-glutamate => L-Glutamate. Reaction R00525. No gene is listed for this step.
  Alternative to steps 4-5: N-Formimino-L-glutamate <=> L-Glutamate. 5-Formiminotetrahydrofolate + L-Glutamate <=> Tetrahydrofolate + N-Formimino-L-glutamate (R02287, EC 2.1.2.5). Catalysed by glutamate formiminotransferase / formiminotetrahydrofolate cyclodeaminase: FTCD (100049972).

[Further reactions]
  N(pi)-Methyl-L-histidine => beta-Alanyl-N(pi)-methyl-L-histidine. ATP + N(pi)-Methyl-L-histidine + beta-Alanine <=> ADP + Orthophosphate + beta-Alanyl-N(pi)-methyl-L-histidine (R03286, EC 6.3.2.11). Catalysed by carnosine synthase: CARNS1 (100059309).
  beta-Alanyl-N(pi)-methyl-L-histidine => N(pi)-Methyl-L-histidine. beta-Alanyl-N(pi)-methyl-L-histidine + H2O <=> beta-Alanine + N(pi)-Methyl-L-histidine (R03288, EC 3.4.13.20). Catalysed by beta-Ala-His dipeptidase: CNDP1 (100061728).
  Imidazole-4-acetaldehyde => Imidazole-4-acetate. Imidazole-4-acetaldehyde + NAD+ + H2O <=> Imidazole-4-acetate + NADH + H+ (R04065, EC 1.2.1.3). Catalysed by aldehyde dehydrogenase (NAD+): ALDH1B1 (100055111), ALDH16A1 (100055479), ALDH2 (100057622), ALDH3A2 (100073165); aldehyde dehydrogenase family 9 member A1: ALDH9A1 (100060577); aldehyde dehydrogenase family 7 member A1: ALDH7A1 (100063766).
  N-Formyl-L-aspartate => L-Aspartate. N-Formyl-L-aspartate + H2O <=> Formate + L-Aspartate (R00526, EC 3.5.1.15). Catalysed by aspartoacylase: ASPA (100060454).
  L-Histidine => Carnosine. ATP + L-Histidine + beta-Alanine <=> ADP + Orthophosphate + Carnosine (R01164, EC 6.3.2.11). Catalysed by carnosine synthase: CARNS1.
  Carnosine => L-Histidine. Carnosine + H2O <=> beta-Alanine + L-Histidine (R01166, EC 3.4.13.18, 3.4.13.20). Catalysed by beta-Ala-His dipeptidase: CNDP1; cytosolic nonspecific dipeptidase: CNDP2 (100061697).
  L-Histidine => Histamine. L-Histidine <=> Histamine + CO2 (R01167, EC 4.1.1.22). Catalysed by histidine decarboxylase: HDC (100069939).
  Histamine => Imidazole-4-acetaldehyde. Histamine + Oxygen + H2O <=> Imidazole-4-acetaldehyde + Ammonia + Hydrogen peroxide (R02150, EC 1.4.3.22). Catalysed by diamine oxidase: AOC1 (100063930).
  Histamine => N-Methylhistamine. S-Adenosyl-L-methionine + Histamine <=> S-Adenosyl-L-homocysteine + N-Methylhistamine (R02155, EC 2.1.1.8). Catalysed by histamine N-methyltransferase: HNMT (100051119).
  N-Methylhistamine => Methylimidazole acetaldehyde. N-Methylhistamine + H2O + Oxygen <=> Methylimidazole acetaldehyde + Ammonia + Hydrogen peroxide (R04674, EC 1.4.3.22, 1.4.3.4). Catalysed by monoamine oxidase: MAOA (100033867), MAOB (100033868); diamine oxidase: AOC1.
  Methylimidazole acetaldehyde => Methylimidazoleacetic acid. Methylimidazole acetaldehyde + NAD+ + H2O <=> Methylimidazoleacetic acid + NADH + H+ (R04996, EC 1.2.1.5). Catalysed by aldehyde dehydrogenase (NAD(P)+): 100053296, ALDH3B1 (100053339), ALDH3A1 (100073157).
  Carnosine => beta-Alanyl-N(pi)-methyl-L-histidine. S-Adenosyl-L-methionine + Carnosine <=> S-Adenosyl-L-homocysteine + beta-Alanyl-N(pi)-methyl-L-histidine (R02144, EC 2.1.1.22). Catalysed by carnosine N-methyltransferase: CARNMT1 (100064023).

The pathway described above: Histidine metabolism - Equus caballus (horse)
KEGG pathway ecb00340
Class: Metabolism > Amino acid metabolism

[Modules complete in this genome]
  Histidine degradation, histidine => N-formiminoglutamate => glutamate (M00045)
